# RNA processing > RNA modification > adenosine deamination > TAD2-TAD3 tRNA adenosine deaminase complex > component TAD2

Organism: Cucumis sativus L.
Source: MapMan bin assignment (PLAZA 5.0)

Genes assigned to this bin (1):
- CsaV3_1G031890

Identifier: 16.5.1.2.1
Parent bin: RNA processing > RNA modification > adenosine deamination > TAD2-TAD3 tRNA adenosine deaminase complex
